A KEGG organism pathway
Organism: Methyloraptor flagellatus (Prokaryotes > Bacteria > Alphaproteobacteria > Methyloraptor)
Genes are placed on KEGG's reference pathway by orthology. The organism may not use every step.
Only part of this genome's gene assignments is listed here.

[Reactions]
Chloroacetaldehyde => Chloroacetic acid. Chloroacetaldehyde + NAD+ + H2O <=> Chloroacetic acid + NADH + H+ (R05286, EC 1.2.1.3). Catalysed by aldehyde dehydrogenase (NAD+): ABS361_05260, ABS361_22020.
Chloroacetic acid => Glycolate. Chloroacetic acid + H2O <=> Glycolate + Hydrochloric acid (R05287, EC 3.8.1.2). Catalysed by 2-haloacid dehalogenase: ABS361_12880.
2-Chloroethanol => Chloroacetaldehyde. 2-Chloroethanol + 2 Ferricytochrome cL <=> Chloroacetaldehyde + 2 Ferrocytochrome cL + 2 H+ (R09128, EC 1.1.2.7). Catalysed by methanol dehydrogenase (cytochrome c) subunit 2: ABS361_14985.
trans-3-Chloro-2-propene-1-ol => trans-3-Chloroallyl aldehyde. trans-3-Chloro-2-propene-1-ol + NAD+ <=> trans-3-Chloroallyl aldehyde + NADH + H+ (R05233, EC 1.1.1.1). Catalysed by alcohol dehydrogenase, propanol-preferring: adhP (ABS361_02925).
trans-3-Chloroallyl aldehyde => trans-3-Chloroacrylic acid. trans-3-Chloroallyl aldehyde + H2O <=> trans-3-Chloroacrylic acid + 2 H+ (R05237, EC 1.2.1.3). Catalysed by aldehyde dehydrogenase (NAD+): ABS361_05260, ABS361_22020.
cis-3-Chloro-2-propene-1-ol => cis-3-Chloroallyl aldehyde. cis-3-Chloro-2-propene-1-ol + NAD+ <=> cis-3-Chloroallyl aldehyde + NADH + H+ (R05234, EC 1.1.1.1). Catalysed by alcohol dehydrogenase, propanol-preferring: adhP.
cis-3-Chloroallyl aldehyde => cis-3-Chloroacrylic acid. cis-3-Chloroallyl aldehyde + H2O <=> cis-3-Chloroacrylic acid + 2 H+ (R05238, EC 1.2.1.3). Catalysed by aldehyde dehydrogenase (NAD+): ABS361_05260, ABS361_22020.
Acetylene => Ethylene. Acetylene + Reduced ferredoxin + 2 H+ + ATP + H2O <=> Ethylene + Oxidized ferredoxin + ADP + Orthophosphate (R05496, EC 1.18.6.1). Catalysed by nitrogenase molybdenum-iron protein alpha chain: nifD (ABS361_11255); nitrogenase iron protein NifH: nifH (ABS361_11260).

The pathway described above: Chloroalkane and chloroalkene degradation - Methyloraptor flagellatus
KEGG pathway mflg00625
Class: Metabolism > Xenobiotics biodegradation and metabolism
